L-cysteine biosynthesis in Fusarium globosum

Class: Amino-acid biosynthesis. Proteins placed by automatic annotation (unreviewed entries).

Sub-pathway: L-cysteine from L-homocysteine and L-serine
Step 1 of 2: cystathionine beta-synthase (EC 4.2.1.22). Genes: FGLOB1_13868 (A0A8H6CXS4)
  L-homocysteine + L-serine = L,L-cystathionine + H2O [RHEA:10112]
